One subsystem of Gut microbiome atlas model msp_0836, a genome-scale metabolic model of unclassified Muribaculaceae (metagenomic species pangenome msp_0836): 8 reactions.
The model file names no subsystems; reactions are grouped by the subsystem or pathway that their identifiers have in BiGG, VMH, KEGG or MetaCyc, so a group may be only a fragment of its pathway.

reaction | equation | compartment | EC | gene rule | PMID
Tetrahydrofolate:L-glutamate gamma-ligase (ADP-forming) | ATP + L-Glutamate + Tetrahydrofolate -> ADP + Phosphate + H+ + THF-L-glutamate | cytosol | 6.3.2.17 | - | -
2-Amino-4-hydroxy-6-(erythro-1,2,3-trihydroxypropyl) | 7,8-Dihydroneopterin 3'-triphosphate <-> H+ + Triphosphate + 6-Pyruvoyltetrahydropterin | cytosol | 4.2.3.12 | - | -
2-Amino-4-hydroxy-6-(erythro-1,2,3-trihydroxypropyl) | 3 H2O + 7,8-Dihydroneopterin 3'-triphosphate -> 3 Phosphate + 3 H+ + Dihydroneopterin | cytosol | 3.1.3.1 | - | -
2-Amino-4-hydroxy-6-(D-erythro-1,2,3-trihydroxypropyl)-7,8- | Dihydroneopterin <-> Glycolaldehyde + 6-hydroxymethyl dihydropterin | cytosol | 4.1.2.25 | - | -
2-Amino-4-hydroxy-6-hydroxymethyl-7,8-dihydropteridine:4- | ABEE + 6-hydroxymethyl dihydropterin -> H2O + Dihydropteroate | cytosol | 2.5.1.15 | - | -
7,8-dihydropteroate:L-glutamate ligase (ADP-forming) | ATP + L-Glutamate + Dihydropteroate -> ADP + Phosphate + H+ + Dihydrofolate | cytosol | 6.3.2.12, 6.3.2.17 | - | -
ATP:2-amino-4-hydroxy-6-hydroxymethyl-7,8-dihydropteridine | ATP + 6-hydroxymethyl dihydropterin -> AMP + 2-Amino-4-hydroxy-6-hydroxymethyl-7-8-dihydropteridinediphosphate | cytosol | 2.7.6.3 | - | -
2-Amino-4-hydroxy-6-hydroxymethyl-7,8-dihydropteridine- | ABEE + 2-Amino-4-hydroxy-6-hydroxymethyl-7-8-dihydropteridinediphosphate -> PPi + Dihydropteroate | cytosol | 2.5.1.15 | - | -

Subsystem: Folate biosynthesis